Organism: Citrobacter telavivensis. Proteins placed by automatic annotation (unreviewed entries).

Sub-pathway: CMP-3-deoxy-D-manno-octulosonate from 3-deoxy-D-manno-octulosonate and CTP
Step 1 of 1: 3-deoxy-manno-octulosonate cytidylyltransferase (EC 2.7.7.38). Genes: kdsB (GBB84_00305, A0A6L5E468)
  3-deoxy-alpha-D-manno-oct-2-ulosonate + CTP = CMP-3-deoxy-beta-D-manno-octulosonate + diphosphate [RHEA:23448]

Pathway: CMP-3-deoxy-D-manno-octulosonate biosynthesis (nucleotide-sugar biosynthesis) in Citrobacter telavivensis.
